MapMan bin: RNA biosynthesis > RNA polymerase II-dependent transcription > transcription initiation > TFIIh basal transcription factor complex > core module > component SSL2/XPB
Species: Cardamine hirsuta
Database: MapMan bin assignment (PLAZA 5.0)
Identifier: 15.3.3.5.1.3
Parent bin: RNA biosynthesis > RNA polymerase II-dependent transcription > transcription initiation > TFIIh basal transcription factor complex > core module

Genes assigned to this bin (2):
- CARHR212960
- CARHR183180
